MapMan bin: Cell wall organisation > hemicellulose > xyloglucan > biosynthesis > 1,2-alpha-fucosyltransferase (FUT)
Species: Cardamine hirsuta
Database: MapMan bin assignment (PLAZA 5.0)
Identifier: 21.2.1.1.4
Parent bin: Cell wall organisation > hemicellulose > xyloglucan > biosynthesis

Genes assigned to this bin (13):
- CARHR014460
- CARHR014480
- CARHR014490
- CARHR014500
- CARHR036430
- CARHR066550
- CARHR066560
- CARHR067680
- CARHR105730
- CARHR105760
- CARHR105770
- CARHR145540
- CARHR145550
